N-acetylneuraminate degradation in Propionispora vibrioides

Class: Amino-sugar metabolism. Proteins placed by automatic annotation (unreviewed entries).

Sub-pathway: D-fructose 6-phosphate from N-acetylneuraminate
Step 3 of 5: N-acylglucosamine-6-phosphate 2-epimerase (EC 5.1.3.9). Genes: SAMN04490178_10562 (A0A1H8SID3), SAMN04490178_10647 (A0A1H8T773)
  an N-acyl-D-glucosamine 6-phosphate = an N-acyl-D-mannosamine 6-phosphate [RHEA:23932]
Step 5 of 5: glucosamine-6-phosphate deaminase (EC 3.5.99.6). Genes: nagB (SAMN04490178_10354, A0A1H8QUE5), nagB (SAMN04490178_13726, A0A1H8Y135)
  alpha-D-glucosamine 6-phosphate + H2O = beta-D-fructose 6-phosphate + NH4(+) [RHEA:12172]
